Regulon: Tp57577_TGAC_v2_gene11640 targets
Species: Trifolium pratense
Database: PlantRegMap
Method: promoter scan with the factor's binding motif, no further support

Genes with the motif in their promoter (790):
Tp57577_TGAC_v2_gene31014, Tp57577_TGAC_v2_gene21644, Tp57577_TGAC_v2_gene1732, Tp57577_TGAC_v2_gene31806, Tp57577_TGAC_v2_gene6549, Tp57577_TGAC_v2_gene20690, Tp57577_TGAC_v2_gene35576, Tp57577_TGAC_v2_gene14204, Tp57577_TGAC_v2_gene40330, Tp57577_TGAC_v2_gene14062, Tp57577_TGAC_v2_gene26874, Tp57577_TGAC_v2_gene6534, Tp57577_TGAC_v2_gene26954, Tp57577_TGAC_v2_gene36187, Tp57577_TGAC_v2_gene412, Tp57577_TGAC_v2_gene917, Tp57577_TGAC_v2_gene23767, Tp57577_TGAC_v2_gene40372, Tp57577_TGAC_v2_gene28752, Tp57577_TGAC_v2_gene30791, Tp57577_TGAC_v2_gene39696, Tp57577_TGAC_v2_gene7306, Tp57577_TGAC_v2_gene39893, Tp57577_TGAC_v2_gene713, Tp57577_TGAC_v2_gene27941,
Tp57577_TGAC_v2_gene37890, Tp57577_TGAC_v2_gene31111, Tp57577_TGAC_v2_gene21479, Tp57577_TGAC_v2_gene26761, Tp57577_TGAC_v2_gene13448, Tp57577_TGAC_v2_gene5561, Tp57577_TGAC_v2_gene6056, Tp57577_TGAC_v2_gene28178, Tp57577_TGAC_v2_gene17973, Tp57577_TGAC_v2_gene39590, Tp57577_TGAC_v2_gene34749, Tp57577_TGAC_v2_gene23479, Tp57577_TGAC_v2_gene17726, Tp57577_TGAC_v2_gene13433, Tp57577_TGAC_v2_gene25672, Tp57577_TGAC_v2_gene22552, Tp57577_TGAC_v2_gene4076, Tp57577_TGAC_v2_gene3220, Tp57577_TGAC_v2_gene73, Tp57577_TGAC_v2_gene9703, Tp57577_TGAC_v2_gene15373, Tp57577_TGAC_v2_gene7503, Tp57577_TGAC_v2_gene35334, Tp57577_TGAC_v2_gene7215, Tp57577_TGAC_v2_gene34646,
Tp57577_TGAC_v2_gene2129, Tp57577_TGAC_v2_gene6202, Tp57577_TGAC_v2_gene27642, Tp57577_TGAC_v2_gene8495, Tp57577_TGAC_v2_gene2199, Tp57577_TGAC_v2_gene35656, Tp57577_TGAC_v2_gene36262, Tp57577_TGAC_v2_gene31341, Tp57577_TGAC_v2_gene16985, Tp57577_TGAC_v2_gene14978, Tp57577_TGAC_v2_gene31063, Tp57577_TGAC_v2_gene3877, Tp57577_TGAC_v2_gene28869, Tp57577_TGAC_v2_gene27648, Tp57577_TGAC_v2_gene20062, Tp57577_TGAC_v2_gene17660, Tp57577_TGAC_v2_gene974, Tp57577_TGAC_v2_gene23647, Tp57577_TGAC_v2_gene28682, Tp57577_TGAC_v2_gene29292, Tp57577_TGAC_v2_gene5249, Tp57577_TGAC_v2_gene31097, Tp57577_TGAC_v2_gene34770, Tp57577_TGAC_v2_gene8216, Tp57577_TGAC_v2_gene39956,
Tp57577_TGAC_v2_gene31601, Tp57577_TGAC_v2_gene19731, Tp57577_TGAC_v2_gene20602, Tp57577_TGAC_v2_gene12853, Tp57577_TGAC_v2_gene9098, Tp57577_TGAC_v2_gene7131, Tp57577_TGAC_v2_gene13089, Tp57577_TGAC_v2_gene22299, Tp57577_TGAC_v2_gene11352, Tp57577_TGAC_v2_gene20830, Tp57577_TGAC_v2_gene35204, Tp57577_TGAC_v2_gene17479, Tp57577_TGAC_v2_gene30457, Tp57577_TGAC_v2_gene39672, Tp57577_TGAC_v2_gene14502, Tp57577_TGAC_v2_gene31820, Tp57577_TGAC_v2_gene24079, Tp57577_TGAC_v2_gene36468, Tp57577_TGAC_v2_gene6715, Tp57577_TGAC_v2_gene27902, Tp57577_TGAC_v2_gene22429, Tp57577_TGAC_v2_gene24964, Tp57577_TGAC_v2_gene34235, Tp57577_TGAC_v2_gene35346, Tp57577_TGAC_v2_gene12186,
Tp57577_TGAC_v2_gene23029, Tp57577_TGAC_v2_gene22281, Tp57577_TGAC_v2_gene36872, Tp57577_TGAC_v2_gene33846, Tp57577_TGAC_v2_gene22728, Tp57577_TGAC_v2_gene33319, Tp57577_TGAC_v2_gene6440, Tp57577_TGAC_v2_gene2969, Tp57577_TGAC_v2_gene2666, Tp57577_TGAC_v2_gene4551, Tp57577_TGAC_v2_gene9726, Tp57577_TGAC_v2_gene28147, Tp57577_TGAC_v2_gene13500, Tp57577_TGAC_v2_gene40181, Tp57577_TGAC_v2_gene6800, Tp57577_TGAC_v2_gene11293, Tp57577_TGAC_v2_gene11790, Tp57577_TGAC_v2_gene31075, Tp57577_TGAC_v2_gene8640, Tp57577_TGAC_v2_gene690, Tp57577_TGAC_v2_gene15428, Tp57577_TGAC_v2_gene13478, Tp57577_TGAC_v2_gene16340, Tp57577_TGAC_v2_gene37405, Tp57577_TGAC_v2_gene26816,
Tp57577_TGAC_v2_gene4063, Tp57577_TGAC_v2_gene37585, Tp57577_TGAC_v2_gene23369, Tp57577_TGAC_v2_gene20318, Tp57577_TGAC_v2_gene34826, Tp57577_TGAC_v2_gene31846, Tp57577_TGAC_v2_gene31085, Tp57577_TGAC_v2_gene34253, Tp57577_TGAC_v2_gene27504, Tp57577_TGAC_v2_gene2271, Tp57577_TGAC_v2_gene40804, Tp57577_TGAC_v2_gene8467, Tp57577_TGAC_v2_gene29017, Tp57577_TGAC_v2_gene35283, Tp57577_TGAC_v2_gene10595, Tp57577_TGAC_v2_gene27773, Tp57577_TGAC_v2_gene38091, Tp57577_TGAC_v2_gene39636, Tp57577_TGAC_v2_gene35427, Tp57577_TGAC_v2_gene24133, Tp57577_TGAC_v2_gene35807, Tp57577_TGAC_v2_gene33705, Tp57577_TGAC_v2_gene36318, Tp57577_TGAC_v2_gene1755, Tp57577_TGAC_v2_gene34957,
Tp57577_TGAC_v2_gene25128, Tp57577_TGAC_v2_gene16971, Tp57577_TGAC_v2_gene11794, Tp57577_TGAC_v2_gene26262, Tp57577_TGAC_v2_gene19102, Tp57577_TGAC_v2_gene27498, Tp57577_TGAC_v2_gene9328, Tp57577_TGAC_v2_gene20867, Tp57577_TGAC_v2_gene2641, Tp57577_TGAC_v2_gene27430, Tp57577_TGAC_v2_gene40818, Tp57577_TGAC_v2_gene27295, Tp57577_TGAC_v2_gene14110, Tp57577_TGAC_v2_gene5650, Tp57577_TGAC_v2_gene31114, Tp57577_TGAC_v2_gene27560, Tp57577_TGAC_v2_gene8939, Tp57577_TGAC_v2_gene19116, Tp57577_TGAC_v2_gene27259, Tp57577_TGAC_v2_gene37918, Tp57577_TGAC_v2_gene29216, Tp57577_TGAC_v2_gene8488, Tp57577_TGAC_v2_gene18539, Tp57577_TGAC_v2_gene19305, Tp57577_TGAC_v2_gene10653,
Tp57577_TGAC_v2_gene3191, Tp57577_TGAC_v2_gene30165, Tp57577_TGAC_v2_gene26092, Tp57577_TGAC_v2_gene25755, Tp57577_TGAC_v2_gene4488, Tp57577_TGAC_v2_gene326, Tp57577_TGAC_v2_gene6581, Tp57577_TGAC_v2_gene11466, Tp57577_TGAC_v2_gene8342, Tp57577_TGAC_v2_gene14375, Tp57577_TGAC_v2_gene23985, Tp57577_TGAC_v2_gene40498, Tp57577_TGAC_v2_gene19419, Tp57577_TGAC_v2_gene20692, Tp57577_TGAC_v2_gene13100, Tp57577_TGAC_v2_gene1246, Tp57577_TGAC_v2_gene6862, Tp57577_TGAC_v2_gene35805, Tp57577_TGAC_v2_gene8828, Tp57577_TGAC_v2_gene40182, Tp57577_TGAC_v2_gene30388, Tp57577_TGAC_v2_gene26674, Tp57577_TGAC_v2_gene7983, Tp57577_TGAC_v2_gene14142, Tp57577_TGAC_v2_gene10447,
Tp57577_TGAC_v2_gene7505, Tp57577_TGAC_v2_gene30952, Tp57577_TGAC_v2_gene18135, Tp57577_TGAC_v2_gene14159, Tp57577_TGAC_v2_gene16864, Tp57577_TGAC_v2_gene35809, Tp57577_TGAC_v2_gene38763, Tp57577_TGAC_v2_gene11866, Tp57577_TGAC_v2_gene39745, Tp57577_TGAC_v2_gene17853, Tp57577_TGAC_v2_gene17498, Tp57577_TGAC_v2_gene33556, Tp57577_TGAC_v2_gene24586, Tp57577_TGAC_v2_gene11959, Tp57577_TGAC_v2_gene3235, Tp57577_TGAC_v2_gene36843, Tp57577_TGAC_v2_gene21243, Tp57577_TGAC_v2_gene2240, Tp57577_TGAC_v2_gene18105, Tp57577_TGAC_v2_gene6319, Tp57577_TGAC_v2_gene33629, Tp57577_TGAC_v2_gene31161, Tp57577_TGAC_v2_gene9129, Tp57577_TGAC_v2_gene34334, Tp57577_TGAC_v2_gene39366,
Tp57577_TGAC_v2_gene36592, Tp57577_TGAC_v2_gene11514, Tp57577_TGAC_v2_gene32239, Tp57577_TGAC_v2_gene30986, Tp57577_TGAC_v2_gene5182, Tp57577_TGAC_v2_gene19869, Tp57577_TGAC_v2_gene8724, Tp57577_TGAC_v2_gene20486, Tp57577_TGAC_v2_gene37231, Tp57577_TGAC_v2_gene33509, Tp57577_TGAC_v2_gene34171, Tp57577_TGAC_v2_gene29663, Tp57577_TGAC_v2_gene4877, Tp57577_TGAC_v2_gene40838, Tp57577_TGAC_v2_gene36779, Tp57577_TGAC_v2_gene39233, Tp57577_TGAC_v2_gene40186, Tp57577_TGAC_v2_gene18399, Tp57577_TGAC_v2_gene31678, Tp57577_TGAC_v2_gene33469, Tp57577_TGAC_v2_gene15121, Tp57577_TGAC_v2_gene9043, Tp57577_TGAC_v2_gene34928, Tp57577_TGAC_v2_gene40625, Tp57577_TGAC_v2_gene4742,
Tp57577_TGAC_v2_gene29795, Tp57577_TGAC_v2_gene27353, Tp57577_TGAC_v2_gene28261, Tp57577_TGAC_v2_gene34474, Tp57577_TGAC_v2_gene30265, Tp57577_TGAC_v2_gene28247, Tp57577_TGAC_v2_gene19923, Tp57577_TGAC_v2_gene37914, Tp57577_TGAC_v2_gene9968, Tp57577_TGAC_v2_gene38374, Tp57577_TGAC_v2_gene34440, Tp57577_TGAC_v2_gene26074, Tp57577_TGAC_v2_gene36491, Tp57577_TGAC_v2_gene23644, Tp57577_TGAC_v2_gene20583, Tp57577_TGAC_v2_gene3993, Tp57577_TGAC_v2_gene31629, Tp57577_TGAC_v2_gene37339, Tp57577_TGAC_v2_gene37281, Tp57577_TGAC_v2_gene16423, Tp57577_TGAC_v2_gene17951, Tp57577_TGAC_v2_gene30234, Tp57577_TGAC_v2_gene20819, Tp57577_TGAC_v2_gene22483, Tp57577_TGAC_v2_gene36410,
Tp57577_TGAC_v2_gene17643, Tp57577_TGAC_v2_gene29538, Tp57577_TGAC_v2_gene6692, Tp57577_TGAC_v2_gene31606, Tp57577_TGAC_v2_gene15552, Tp57577_TGAC_v2_gene5807, Tp57577_TGAC_v2_gene20492, Tp57577_TGAC_v2_gene9827, Tp57577_TGAC_v2_gene23198, Tp57577_TGAC_v2_gene25032, Tp57577_TGAC_v2_gene35501, Tp57577_TGAC_v2_gene34897, Tp57577_TGAC_v2_gene24522, Tp57577_TGAC_v2_gene17667, Tp57577_TGAC_v2_gene35437, Tp57577_TGAC_v2_gene37173, Tp57577_TGAC_v2_gene28718, Tp57577_TGAC_v2_gene22099, Tp57577_TGAC_v2_gene15978, Tp57577_TGAC_v2_gene8451, Tp57577_TGAC_v2_gene18564, Tp57577_TGAC_v2_gene34183, Tp57577_TGAC_v2_gene1715, Tp57577_TGAC_v2_gene29198, Tp57577_TGAC_v2_gene39730,
Tp57577_TGAC_v2_gene28471, Tp57577_TGAC_v2_gene29895, Tp57577_TGAC_v2_gene17003, Tp57577_TGAC_v2_gene39499, Tp57577_TGAC_v2_gene12786, Tp57577_TGAC_v2_gene40732, Tp57577_TGAC_v2_gene9554, Tp57577_TGAC_v2_gene15057, Tp57577_TGAC_v2_gene39758, Tp57577_TGAC_v2_gene8177, Tp57577_TGAC_v2_gene38738, Tp57577_TGAC_v2_gene17550, Tp57577_TGAC_v2_gene40523, Tp57577_TGAC_v2_gene16753, Tp57577_TGAC_v2_gene7593, Tp57577_TGAC_v2_gene24058, Tp57577_TGAC_v2_gene30999, Tp57577_TGAC_v2_gene11130, Tp57577_TGAC_v2_gene29842, Tp57577_TGAC_v2_gene17406, Tp57577_TGAC_v2_gene3046, Tp57577_TGAC_v2_gene33055, Tp57577_TGAC_v2_gene21434, Tp57577_TGAC_v2_gene9094, Tp57577_TGAC_v2_gene5864,
Tp57577_TGAC_v2_gene40282, Tp57577_TGAC_v2_gene25601, Tp57577_TGAC_v2_gene28755, Tp57577_TGAC_v2_gene15245, Tp57577_TGAC_v2_gene36621, Tp57577_TGAC_v2_gene8389, Tp57577_TGAC_v2_gene17936, Tp57577_TGAC_v2_gene36642, Tp57577_TGAC_v2_gene2599, Tp57577_TGAC_v2_gene12726, Tp57577_TGAC_v2_gene27372, Tp57577_TGAC_v2_gene16902, Tp57577_TGAC_v2_gene27512, Tp57577_TGAC_v2_gene23490, Tp57577_TGAC_v2_gene6029, Tp57577_TGAC_v2_gene37311, Tp57577_TGAC_v2_gene29823, Tp57577_TGAC_v2_gene13813, Tp57577_TGAC_v2_gene5570, Tp57577_TGAC_v2_gene26600, Tp57577_TGAC_v2_gene1366, Tp57577_TGAC_v2_gene1322, Tp57577_TGAC_v2_gene25922, Tp57577_TGAC_v2_gene30248, Tp57577_TGAC_v2_gene26159,
Tp57577_TGAC_v2_gene30226, Tp57577_TGAC_v2_gene9330, Tp57577_TGAC_v2_gene2716, Tp57577_TGAC_v2_gene35810, Tp57577_TGAC_v2_gene36588, Tp57577_TGAC_v2_gene27441, Tp57577_TGAC_v2_gene18377, Tp57577_TGAC_v2_gene36963, Tp57577_TGAC_v2_gene15088, Tp57577_TGAC_v2_gene2005, Tp57577_TGAC_v2_gene37801, Tp57577_TGAC_v2_gene18298, Tp57577_TGAC_v2_gene26537, Tp57577_TGAC_v2_gene29068, Tp57577_TGAC_v2_gene16492, Tp57577_TGAC_v2_gene7248, Tp57577_TGAC_v2_gene31087, Tp57577_TGAC_v2_gene21234, Tp57577_TGAC_v2_gene9509, Tp57577_TGAC_v2_gene29299, Tp57577_TGAC_v2_gene28447, Tp57577_TGAC_v2_gene19357, Tp57577_TGAC_v2_gene35170, Tp57577_TGAC_v2_gene7748, Tp57577_TGAC_v2_gene20874,
Tp57577_TGAC_v2_gene9154, Tp57577_TGAC_v2_gene25953, Tp57577_TGAC_v2_gene34860, Tp57577_TGAC_v2_gene20851, Tp57577_TGAC_v2_gene38810, Tp57577_TGAC_v2_gene7670, Tp57577_TGAC_v2_gene22448, Tp57577_TGAC_v2_gene39884, Tp57577_TGAC_v2_gene39665, Tp57577_TGAC_v2_gene15341, Tp57577_TGAC_v2_gene27409, Tp57577_TGAC_v2_gene33809, Tp57577_TGAC_v2_gene37302, Tp57577_TGAC_v2_gene26872, Tp57577_TGAC_v2_gene21408, Tp57577_TGAC_v2_gene2262, Tp57577_TGAC_v2_gene40129, Tp57577_TGAC_v2_gene24848, Tp57577_TGAC_v2_gene4917, Tp57577_TGAC_v2_gene36900, Tp57577_TGAC_v2_gene14841, Tp57577_TGAC_v2_gene22076, Tp57577_TGAC_v2_gene40011, Tp57577_TGAC_v2_gene12076, Tp57577_TGAC_v2_gene6992,
Tp57577_TGAC_v2_gene35431, Tp57577_TGAC_v2_gene12161, Tp57577_TGAC_v2_gene40677, Tp57577_TGAC_v2_gene19581, Tp57577_TGAC_v2_gene5122, Tp57577_TGAC_v2_gene38957, Tp57577_TGAC_v2_gene23744, Tp57577_TGAC_v2_gene21763, Tp57577_TGAC_v2_gene40630, Tp57577_TGAC_v2_gene19721, Tp57577_TGAC_v2_gene32125, Tp57577_TGAC_v2_gene27285, Tp57577_TGAC_v2_gene9681, Tp57577_TGAC_v2_gene32433, Tp57577_TGAC_v2_gene20895, Tp57577_TGAC_v2_gene18338, Tp57577_TGAC_v2_gene23874, Tp57577_TGAC_v2_gene25982, Tp57577_TGAC_v2_gene11378, Tp57577_TGAC_v2_gene32912, Tp57577_TGAC_v2_gene23034, Tp57577_TGAC_v2_gene24376, Tp57577_TGAC_v2_gene29444, Tp57577_TGAC_v2_gene32931, Tp57577_TGAC_v2_gene3240,
Tp57577_TGAC_v2_gene13366, Tp57577_TGAC_v2_gene6579, Tp57577_TGAC_v2_gene32564, Tp57577_TGAC_v2_gene28249, Tp57577_TGAC_v2_gene2274, Tp57577_TGAC_v2_gene33018, Tp57577_TGAC_v2_gene22139, Tp57577_TGAC_v2_gene1941, Tp57577_TGAC_v2_gene15115, Tp57577_TGAC_v2_gene14140, Tp57577_TGAC_v2_gene13913, Tp57577_TGAC_v2_gene18022, Tp57577_TGAC_v2_gene17082, Tp57577_TGAC_v2_gene29487, Tp57577_TGAC_v2_gene34630, Tp57577_TGAC_v2_gene5175, Tp57577_TGAC_v2_gene12187, Tp57577_TGAC_v2_gene37400, Tp57577_TGAC_v2_gene15997, Tp57577_TGAC_v2_gene27143, Tp57577_TGAC_v2_gene23819, Tp57577_TGAC_v2_gene9612, Tp57577_TGAC_v2_gene19440, Tp57577_TGAC_v2_gene33105, Tp57577_TGAC_v2_gene38376,
Tp57577_TGAC_v2_gene27077, Tp57577_TGAC_v2_gene15381, Tp57577_TGAC_v2_gene9410, Tp57577_TGAC_v2_gene23729, Tp57577_TGAC_v2_gene15950, Tp57577_TGAC_v2_gene36400, Tp57577_TGAC_v2_gene1350, Tp57577_TGAC_v2_gene35929, Tp57577_TGAC_v2_gene34340, Tp57577_TGAC_v2_gene40380, Tp57577_TGAC_v2_gene21402, Tp57577_TGAC_v2_gene16357, Tp57577_TGAC_v2_gene8224, Tp57577_TGAC_v2_gene18445, Tp57577_TGAC_v2_gene13863, Tp57577_TGAC_v2_gene40850, Tp57577_TGAC_v2_gene39486, Tp57577_TGAC_v2_gene25826, Tp57577_TGAC_v2_gene9340, Tp57577_TGAC_v2_gene13558, Tp57577_TGAC_v2_gene1084, Tp57577_TGAC_v2_gene18797, Tp57577_TGAC_v2_gene7130, Tp57577_TGAC_v2_gene54, Tp57577_TGAC_v2_gene4074,
Tp57577_TGAC_v2_gene17158, Tp57577_TGAC_v2_gene34075, Tp57577_TGAC_v2_gene30730, Tp57577_TGAC_v2_gene34718, Tp57577_TGAC_v2_gene15695, Tp57577_TGAC_v2_gene29806, Tp57577_TGAC_v2_gene33562, Tp57577_TGAC_v2_gene12249, Tp57577_TGAC_v2_gene1279, Tp57577_TGAC_v2_gene32215, Tp57577_TGAC_v2_gene149, Tp57577_TGAC_v2_gene37865, Tp57577_TGAC_v2_gene14154, Tp57577_TGAC_v2_gene16249, Tp57577_TGAC_v2_gene18524, Tp57577_TGAC_v2_gene6404, Tp57577_TGAC_v2_gene22246, Tp57577_TGAC_v2_gene17202, Tp57577_TGAC_v2_gene554, Tp57577_TGAC_v2_gene9671, Tp57577_TGAC_v2_gene34894, Tp57577_TGAC_v2_gene26439, Tp57577_TGAC_v2_gene16647, Tp57577_TGAC_v2_gene11275, Tp57577_TGAC_v2_gene34613,
Tp57577_TGAC_v2_gene12573, Tp57577_TGAC_v2_gene3989, Tp57577_TGAC_v2_gene19257, Tp57577_TGAC_v2_gene30351, Tp57577_TGAC_v2_gene36983, Tp57577_TGAC_v2_gene32296, Tp57577_TGAC_v2_gene21457, Tp57577_TGAC_v2_gene30553, Tp57577_TGAC_v2_gene12170, Tp57577_TGAC_v2_gene38427, Tp57577_TGAC_v2_gene29833, Tp57577_TGAC_v2_gene9588, Tp57577_TGAC_v2_gene9477, Tp57577_TGAC_v2_gene16086, Tp57577_TGAC_v2_gene22767, Tp57577_TGAC_v2_gene28561, Tp57577_TGAC_v2_gene38479, Tp57577_TGAC_v2_gene26589, Tp57577_TGAC_v2_gene1548, Tp57577_TGAC_v2_gene17520, Tp57577_TGAC_v2_gene20984, Tp57577_TGAC_v2_gene15592, Tp57577_TGAC_v2_gene765, Tp57577_TGAC_v2_gene18507, Tp57577_TGAC_v2_gene32525,
Tp57577_TGAC_v2_gene2377, Tp57577_TGAC_v2_gene23605, Tp57577_TGAC_v2_gene1641, Tp57577_TGAC_v2_gene27791, Tp57577_TGAC_v2_gene40481, Tp57577_TGAC_v2_gene38381, Tp57577_TGAC_v2_gene22964, Tp57577_TGAC_v2_gene21596, Tp57577_TGAC_v2_gene32457, Tp57577_TGAC_v2_gene15117, Tp57577_TGAC_v2_gene2060, Tp57577_TGAC_v2_gene21220, Tp57577_TGAC_v2_gene26404, Tp57577_TGAC_v2_gene28, Tp57577_TGAC_v2_gene16162, Tp57577_TGAC_v2_gene38275, Tp57577_TGAC_v2_gene14160, Tp57577_TGAC_v2_gene32093, Tp57577_TGAC_v2_gene16362, Tp57577_TGAC_v2_gene21093, Tp57577_TGAC_v2_gene20777, Tp57577_TGAC_v2_gene33099, Tp57577_TGAC_v2_gene29303, Tp57577_TGAC_v2_gene11009, Tp57577_TGAC_v2_gene35324,
Tp57577_TGAC_v2_gene14865, Tp57577_TGAC_v2_gene20990, Tp57577_TGAC_v2_gene20369, Tp57577_TGAC_v2_gene15342, Tp57577_TGAC_v2_gene21549, Tp57577_TGAC_v2_gene36127, Tp57577_TGAC_v2_gene12760, Tp57577_TGAC_v2_gene40735, Tp57577_TGAC_v2_gene16781, Tp57577_TGAC_v2_gene16496, Tp57577_TGAC_v2_gene7756, Tp57577_TGAC_v2_gene15683, Tp57577_TGAC_v2_gene26966, Tp57577_TGAC_v2_gene10131, Tp57577_TGAC_v2_gene1995, Tp57577_TGAC_v2_gene16843, Tp57577_TGAC_v2_gene9058, Tp57577_TGAC_v2_gene2499, Tp57577_TGAC_v2_gene27173, Tp57577_TGAC_v2_gene19717, Tp57577_TGAC_v2_gene8770, Tp57577_TGAC_v2_gene30564, Tp57577_TGAC_v2_gene27746, Tp57577_TGAC_v2_gene20566, Tp57577_TGAC_v2_gene2173,
Tp57577_TGAC_v2_gene10288, Tp57577_TGAC_v2_gene3725, Tp57577_TGAC_v2_gene36322, Tp57577_TGAC_v2_gene479, Tp57577_TGAC_v2_gene758, Tp57577_TGAC_v2_gene19220, Tp57577_TGAC_v2_gene38017, Tp57577_TGAC_v2_gene5840, Tp57577_TGAC_v2_gene20424, Tp57577_TGAC_v2_gene19962, Tp57577_TGAC_v2_gene21614, Tp57577_TGAC_v2_gene37403, Tp57577_TGAC_v2_gene6550, Tp57577_TGAC_v2_gene5466, Tp57577_TGAC_v2_gene37990, Tp57577_TGAC_v2_gene20769, Tp57577_TGAC_v2_gene9531, Tp57577_TGAC_v2_gene36132, Tp57577_TGAC_v2_gene35709, Tp57577_TGAC_v2_gene485, Tp57577_TGAC_v2_gene16101, Tp57577_TGAC_v2_gene2677, Tp57577_TGAC_v2_gene36309, Tp57577_TGAC_v2_gene14784, Tp57577_TGAC_v2_gene38312,
Tp57577_TGAC_v2_gene5008, Tp57577_TGAC_v2_gene34053, Tp57577_TGAC_v2_gene36103, Tp57577_TGAC_v2_gene20773, Tp57577_TGAC_v2_gene5525, Tp57577_TGAC_v2_gene39859, Tp57577_TGAC_v2_gene6373, Tp57577_TGAC_v2_gene17752, Tp57577_TGAC_v2_gene7677, Tp57577_TGAC_v2_gene33526, Tp57577_TGAC_v2_gene38445, Tp57577_TGAC_v2_gene34211, Tp57577_TGAC_v2_gene23762, Tp57577_TGAC_v2_gene35923, Tp57577_TGAC_v2_gene14125, Tp57577_TGAC_v2_gene17073, Tp57577_TGAC_v2_gene18125, Tp57577_TGAC_v2_gene36455, Tp57577_TGAC_v2_gene5129, Tp57577_TGAC_v2_gene22700, Tp57577_TGAC_v2_gene17127, Tp57577_TGAC_v2_gene17507, Tp57577_TGAC_v2_gene17236, Tp57577_TGAC_v2_gene20918, Tp57577_TGAC_v2_gene32845,
Tp57577_TGAC_v2_gene18785, Tp57577_TGAC_v2_gene16486, Tp57577_TGAC_v2_gene11006, Tp57577_TGAC_v2_gene22997, Tp57577_TGAC_v2_gene13450, Tp57577_TGAC_v2_gene37466, Tp57577_TGAC_v2_gene9868, Tp57577_TGAC_v2_gene4149, Tp57577_TGAC_v2_gene29468, Tp57577_TGAC_v2_gene33413, Tp57577_TGAC_v2_gene7564, Tp57577_TGAC_v2_gene34411, Tp57577_TGAC_v2_gene17282, Tp57577_TGAC_v2_gene7010, Tp57577_TGAC_v2_gene38887, Tp57577_TGAC_v2_gene855, Tp57577_TGAC_v2_gene31354, Tp57577_TGAC_v2_gene33626, Tp57577_TGAC_v2_gene31817, Tp57577_TGAC_v2_gene32137, Tp57577_TGAC_v2_gene18620, Tp57577_TGAC_v2_gene23830, Tp57577_TGAC_v2_gene34335, Tp57577_TGAC_v2_gene32335, Tp57577_TGAC_v2_gene33202,
Tp57577_TGAC_v2_gene13354, Tp57577_TGAC_v2_gene29559, Tp57577_TGAC_v2_gene8194, Tp57577_TGAC_v2_gene8962, Tp57577_TGAC_v2_gene38434, Tp57577_TGAC_v2_gene9679, Tp57577_TGAC_v2_gene40187, Tp57577_TGAC_v2_gene1232, Tp57577_TGAC_v2_gene7276, Tp57577_TGAC_v2_gene7812, Tp57577_TGAC_v2_gene15664, Tp57577_TGAC_v2_gene32356, Tp57577_TGAC_v2_gene29500, Tp57577_TGAC_v2_gene14805, Tp57577_TGAC_v2_gene33376, Tp57577_TGAC_v2_gene25084, Tp57577_TGAC_v2_gene15102, Tp57577_TGAC_v2_gene22803, Tp57577_TGAC_v2_gene35440, Tp57577_TGAC_v2_gene7123, Tp57577_TGAC_v2_gene33801, Tp57577_TGAC_v2_gene33578, Tp57577_TGAC_v2_gene16988, Tp57577_TGAC_v2_gene40845, Tp57577_TGAC_v2_gene23931,
Tp57577_TGAC_v2_gene30386, Tp57577_TGAC_v2_gene39983, Tp57577_TGAC_v2_gene21829, Tp57577_TGAC_v2_gene33964, Tp57577_TGAC_v2_gene3534, Tp57577_TGAC_v2_gene39487, Tp57577_TGAC_v2_gene11972, Tp57577_TGAC_v2_gene32277, Tp57577_TGAC_v2_gene6562, Tp57577_TGAC_v2_gene22961, Tp57577_TGAC_v2_gene39796, Tp57577_TGAC_v2_gene2732, Tp57577_TGAC_v2_gene18791, Tp57577_TGAC_v2_gene12033, Tp57577_TGAC_v2_gene15218, Tp57577_TGAC_v2_gene21190, Tp57577_TGAC_v2_gene15790, Tp57577_TGAC_v2_gene27674, Tp57577_TGAC_v2_gene23062, Tp57577_TGAC_v2_gene27691, Tp57577_TGAC_v2_gene9998, Tp57577_TGAC_v2_gene32498, Tp57577_TGAC_v2_gene4128, Tp57577_TGAC_v2_gene23614, Tp57577_TGAC_v2_gene8965,
Tp57577_TGAC_v2_gene21096, Tp57577_TGAC_v2_gene15219, Tp57577_TGAC_v2_gene36966, Tp57577_TGAC_v2_gene15555, Tp57577_TGAC_v2_gene4066, Tp57577_TGAC_v2_gene9161, Tp57577_TGAC_v2_gene4014, Tp57577_TGAC_v2_gene14766, Tp57577_TGAC_v2_gene26438, Tp57577_TGAC_v2_gene20559, Tp57577_TGAC_v2_gene10057, Tp57577_TGAC_v2_gene3357, Tp57577_TGAC_v2_gene11874, Tp57577_TGAC_v2_gene25489, Tp57577_TGAC_v2_gene25370, Tp57577_TGAC_v2_gene11034, Tp57577_TGAC_v2_gene32496, Tp57577_TGAC_v2_gene34720, Tp57577_TGAC_v2_gene38505, Tp57577_TGAC_v2_gene557, Tp57577_TGAC_v2_gene37951, Tp57577_TGAC_v2_gene19619, Tp57577_TGAC_v2_gene40260, Tp57577_TGAC_v2_gene9831, Tp57577_TGAC_v2_gene6322,
Tp57577_TGAC_v2_gene20139, Tp57577_TGAC_v2_gene37497, Tp57577_TGAC_v2_gene17105, Tp57577_TGAC_v2_gene7753, Tp57577_TGAC_v2_gene13441, Tp57577_TGAC_v2_gene12992, Tp57577_TGAC_v2_gene21919, Tp57577_TGAC_v2_gene29284, Tp57577_TGAC_v2_gene39101, Tp57577_TGAC_v2_gene6939, Tp57577_TGAC_v2_gene7992, Tp57577_TGAC_v2_gene21317, Tp57577_TGAC_v2_gene31264, Tp57577_TGAC_v2_gene32898, Tp57577_TGAC_v2_gene4726, Tp57577_TGAC_v2_gene1236, Tp57577_TGAC_v2_gene15091, Tp57577_TGAC_v2_gene6793, Tp57577_TGAC_v2_gene36324, Tp57577_TGAC_v2_gene26000, Tp57577_TGAC_v2_gene35091, Tp57577_TGAC_v2_gene422, Tp57577_TGAC_v2_gene39687, Tp57577_TGAC_v2_gene25127, Tp57577_TGAC_v2_gene16906,
Tp57577_TGAC_v2_gene30517, Tp57577_TGAC_v2_gene5241, Tp57577_TGAC_v2_gene28836, Tp57577_TGAC_v2_gene28822, Tp57577_TGAC_v2_gene11621, Tp57577_TGAC_v2_gene34779, Tp57577_TGAC_v2_gene21030, Tp57577_TGAC_v2_gene4408, Tp57577_TGAC_v2_gene26176, Tp57577_TGAC_v2_gene7415, Tp57577_TGAC_v2_gene1699, Tp57577_TGAC_v2_gene23768, Tp57577_TGAC_v2_gene19465, Tp57577_TGAC_v2_gene37318, Tp57577_TGAC_v2_gene40199, Tp57577_TGAC_v2_gene18525, Tp57577_TGAC_v2_gene13732, Tp57577_TGAC_v2_gene24404, Tp57577_TGAC_v2_gene25070, Tp57577_TGAC_v2_gene24565, Tp57577_TGAC_v2_gene35672, Tp57577_TGAC_v2_gene38204, Tp57577_TGAC_v2_gene22191, Tp57577_TGAC_v2_gene21175, Tp57577_TGAC_v2_gene5026,
Tp57577_TGAC_v2_gene35675, Tp57577_TGAC_v2_gene26629, Tp57577_TGAC_v2_gene25688, Tp57577_TGAC_v2_gene20888, Tp57577_TGAC_v2_gene26249, Tp57577_TGAC_v2_gene1813, Tp57577_TGAC_v2_gene14244, Tp57577_TGAC_v2_gene5208, Tp57577_TGAC_v2_gene5981, Tp57577_TGAC_v2_gene21522, Tp57577_TGAC_v2_gene9361, Tp57577_TGAC_v2_gene8715, Tp57577_TGAC_v2_gene3588, Tp57577_TGAC_v2_gene13476, Tp57577_TGAC_v2_gene4369
